A KEGG organism pathway
Organism: Amphibacillus xylanus (Prokaryotes > Bacteria > Bacilli > Amphibacillus)
Projected from a reference pathway through KEGG orthologs, so not all of it need apply to this organism.

Genes:
* ddl (AXY_03120): D-alanine--D-alanine ligase [K01921; EC 6.3.2.4]
* alr (AXY_03450): alanine racemase [K01775; EC 5.1.1.1]
* murF (AXY_15900): UDP-N-acetylmuramoyl-tripeptide--D-alanyl-D-alanine ligase [K01929; EC 6.3.2.10]
* mraY (AXY_15890): phospho-N-acetylmuramoyl-pentapeptide-transferase [K01000; EC 2.7.8.13]
* murG (AXY_18660): UDP-N-acetylglucosamine--N-acetylmuramyl-(pentapeptide) pyrophosphoryl-undecaprenol N-acetylglucosamine transferase [K02563; EC 2.4.1.227]
* AXY_18480: peptidase M15 family protein [K07260; EC 3.4.17.14]

This pathway is Vancomycin resistance - Amphibacillus xylanus.
KEGG pathway axl01502
Class: Human Diseases > Drug resistance: antimicrobial

Vancomycin (VCM) is a glycopeptide antibiotic agent that inhibits the synthesis of peptidolgycan in the production of bacterial cell walls. It is active in most Gram-positive bacteria and acts by binding to the D-Ala-D-Ala C-terminus of pentapeptide, thus blocking the addition of subunits to the peptidoglycan backbone. The resistance to VCM was first described among enterococci in the late 1980s in Europe. Subsequently, vancomycin-resistant enteococci (VRE) have been observed in many countries. The genes encoding resistance are carried on plasmids that can tranfer themselves from cell to cell and on tranponsons that can jump from plamids to the chromosome. Up to now, at least six resistance operon types are characterized, namely VanA, VanB, VanC, VanD, VanE and VanG. The VanA and VanB operons are detected on plasmids or in the chromosome, whereas the rest are found in the chromosome. In addition, Streptomyces, which is non-pathogenic, non-glycopeptide-producing actinomycete, also shows high-level resistance to VCM. In Streptomyces, novel genes (vanK and vanJ) are characterized with no counterparts found in the resistance clusters of pathogenic bacteria. The expression of vancomycin resistance pathway is induced by the VanS-VanR two component system, and D-Ala-D-Lac or D-Ala-D-Ser dipsipeptides are formed in place of D-Ala-D-Ala dipeptide. Thus, VCM cannot bind to pentadepsipeptide[D-Lac] or pentadepsipeptide[D-Ser]. The D-Ala-D-Lac variation shows high levels of resistance to VCM, especially in VanA type, wheras the D-Ala-D-Ser variation shows low levels of resistance. The modified pepidoglycan can interact with cross-linking enzymes (PBPs), thus cell wall is successfully formed.
